Isoleucine, leucine, valine biosynthesis in Thermoplasmatales archaeon B DKE

Genome GCA_016806715.1 (Thermoplasmatota); 7 of 11 orthologous groups present.

- IlvA, Threonine deaminase (COG1171; EC 4.3.1.19): Thermo_01311 (QRF75805.1, 409 aa)
  L-threonine = 2-oxobutanoate + NH4(+)
- IlvB, Acetolactate synthase large subunit (COG0028; EC 2.2.1.6): Thermo_00405 (QRF74912.1, 567 aa), Thermo_00555 (QRF75062.1, 552 aa), Thermo_01345 (QRF75838.1, 513 aa), Thermo_01964 (QRF76442.1, 558 aa)
  2 pyruvate + H(+) = (2S)-2-acetolactate + CO2
- LeuA, Isopropylmalate synthase (COG0119; EC 2.3.3.13): Thermo_00875 (QRF75376.1, 339 aa)
  3-methyl-2-oxobutanoate + acetyl-CoA + H2O = (2S)-2-isopropylmalate + CoA + H(+)
- LeuC, 3-isopropylmalate dehydratase large subunit (COG0065; EC 4.2.1.33): Thermo_00878 (QRF75379.1, 417 aa)
  (2R,3S)-3-isopropylmalate = (2S)-2-isopropylmalate
- LeuD, 3-isopropylmalate dehydratase small subunit (COG0066; EC 4.2.1.33): Thermo_00879 (QRF75380.1, 176 aa)
  (2R,3S)-3-isopropylmalate = (2S)-2-isopropylmalate
- IlvE, Branched-chain amino acid aminotransferase (COG0115; EC 2.6.1.42): Thermo_00027 (QRF74546.1, 304 aa), Thermo_01704 (QRF76187.1, 316 aa)
  L-leucine + 2-oxoglutarate = 4-methyl-2-oxopentanoate + L-glutamate
- AspB, Alanine aminotransferase (COG0436; EC 2.6.1.2): Thermo_00897 (QRF75398.1, 347 aa), Thermo_01012 (QRF75510.1, 382 aa)
  L-alanine + 2-oxoglutarate = pyruvate + L-glutamate
Not found in this genome: IlvH (COG0440), IlvC (COG0059), IlvD (COG0129), TyrB (COG1448)
